Pathway: Terpenoid backbone biosynthesis - Lutra lutra (Eurasian river otter)
KEGG pathway llv00900
Organism: Lutra lutra (Eurasian river otter) (Eukaryotes > Animals > Mammals > Carnivora)
Projected from a reference pathway through KEGG orthologs, so not all of it need apply to this organism.
Class: Metabolism > Metabolism of terpenoids and polyketides

C5 isoprenoid biosynthesis, mevalonate pathway (module M00095, complete in this genome)
(1) Acetyl-CoA <=> Acetoacetyl-CoA. 2 Acetyl-CoA <=> CoA + Acetoacetyl-CoA (R00238, EC 2.3.1.9). Catalysed by acetyl-CoA C-acetyltransferase: ACAT1 (125079946), ACAT2 (125101877).
(2) Acetoacetyl-CoA + Acetyl-CoA => (S)-3-Hydroxy-3-methylglutaryl-CoA. (S)-3-Hydroxy-3-methylglutaryl-CoA + CoA <=> Acetyl-CoA + H2O + Acetoacetyl-CoA (R01978, EC 2.3.3.10). Catalysed by hydroxymethylglutaryl-CoA synthase: HMGCS2 (125098821), HMGCS1 (125100163).
(3) (S)-3-Hydroxy-3-methylglutaryl-CoA => (R)-Mevalonate. (R)-Mevalonate + CoA + 2 NADP+ <=> (S)-3-Hydroxy-3-methylglutaryl-CoA + 2 NADPH + 2 H+ (R02082, EC 1.1.1.34). Catalysed by hydroxymethylglutaryl-CoA reductase (NADPH): HMGCR (125100135).
(4) (R)-Mevalonate => (R)-5-Phosphomevalonate. ATP + (R)-Mevalonate <=> ADP + (R)-5-Phosphomevalonate (R02245, EC 2.7.1.36). Catalysed by mevalonate kinase: MVK (125082043).
(5) (R)-5-Phosphomevalonate => (R)-5-Diphosphomevalonate. ATP + (R)-5-Phosphomevalonate <=> ADP + (R)-5-Diphosphomevalonate (R03245, EC 2.7.4.2). Catalysed by phosphomevalonate kinase: PMVK (125086358).
(6) (R)-5-Diphosphomevalonate => Isopentenyl diphosphate. ATP + (R)-5-Diphosphomevalonate <=> ADP + Orthophosphate + Isopentenyl diphosphate + CO2 (R01121, EC 4.1.1.33). Catalysed by diphosphomevalonate decarboxylase: MVD (125088739).
(7) Isopentenyl diphosphate <=> Dimethylallyl diphosphate (R01123, EC 5.3.3.2). Catalysed by isopentenyl-diphosphate Delta-isomerase: 125096047, 125106068.

C10-C20 isoprenoid biosynthesis, non-plant eukaryotes (module M00367, complete in this genome)
(1) Dimethylallyl diphosphate + Isopentenyl diphosphate => Geranyl diphosphate. Dimethylallyl diphosphate + Isopentenyl diphosphate <=> Diphosphate + Geranyl diphosphate (R01658, EC 2.5.1.1). Catalysed by farnesyl diphosphate synthase: FDPS (125085669); geranylgeranyl diphosphate synthase, type III: GGPS1 (125084303).
(2) Geranyl diphosphate + Isopentenyl diphosphate => trans,trans-Farnesyl diphosphate. Geranyl diphosphate + Isopentenyl diphosphate <=> Diphosphate + trans,trans-Farnesyl diphosphate (R02003, EC 2.5.1.10). Catalysed by farnesyl diphosphate synthase: FDPS; geranylgeranyl diphosphate synthase, type III: GGPS1.
(3) trans,trans-Farnesyl diphosphate + Isopentenyl diphosphate => Geranylgeranyl diphosphate. trans,trans-Farnesyl diphosphate + Isopentenyl diphosphate <=> Diphosphate + Geranylgeranyl diphosphate (R02061, EC 2.5.1.29). Catalysed by geranylgeranyl diphosphate synthase, type III: GGPS1.

Further reactions
  trans,trans-Farnesyl diphosphate => ditrans,polycis-Polyprenyl diphosphate. trans,trans-Farnesyl diphosphate + n Isopentenyl diphosphate <=> ditrans,polycis-Polyprenyl diphosphate + n Diphosphate (R05556, EC 2.5.1.87). Catalysed by ditrans,polycis-polyprenyl diphosphate synthase: DHDDS (125097776); dehydrodolichyl diphosphate syntase complex subunit NUS1: NUS1 (125102983).
  trans,trans-Farnesyl diphosphate => all-trans-Decaprenyl diphosphate. trans,trans-Farnesyl diphosphate + 7 Isopentenyl diphosphate <=> all-trans-Decaprenyl diphosphate + 7 Diphosphate (R09249, EC 2.5.1.91). Catalysed by decaprenyl-diphosphate synthase subunit 1: 125096262, PDSS1 (125106319); decaprenyl-diphosphate synthase subunit 2: PDSS2 (125102471).
  trans,trans-Farnesyl diphosphate => S-Farnesyl protein. trans,trans-Farnesyl diphosphate + Protein-cysteine <=> S-Farnesyl protein + Diphosphate (R09844, EC 2.5.1.58). Catalysed by protein farnesyltransferase subunit beta: FNTB (125103717); protein farnesyltransferase/geranylgeranyltransferase type-1 subunit alpha: 125086386, FNTA (125092813), 125093202, 125103795.
  S-Farnesyl protein => Protein C-terminal S-farnesyl-L-cysteine. S-Farnesyl protein + H2O <=> Protein C-terminal S-farnesyl-L-cysteine + Peptide (R09845, EC 3.4.24.84). Catalysed by STE24 endopeptidase: ZMPSTE24 (125098318); intramembrane prenyl-peptidase: RCE1 (125079512).
  Protein C-terminal S-farnesyl-L-cysteine => Protein C-terminal S-farnesyl-L-cysteine methyl ester. S-Adenosyl-L-methionine + Protein C-terminal S-farnesyl-L-cysteine <=> S-Adenosyl-L-homocysteine + Protein C-terminal S-farnesyl-L-cysteine methyl ester (R04496, EC 2.1.1.100). Catalysed by protein-S-isoprenylcysteine O-methyltransferase: ICMT (125097842).
  Farnesylcysteine => 2-trans,6-trans-Farnesal. Farnesylcysteine + Oxygen + H2O <=> 2-trans,6-trans-Farnesal + L-Cysteine + Hydrogen peroxide (R09562, EC 1.8.3.5, 1.8.3.6). Catalysed by prenylcysteine oxidase / farnesylcysteine lyase: PCYOX1L (125100698), PCYOX1 (125108533).

Modules complete in this genome
  C10-C20 isoprenoid biosynthesis, non-plant eukaryotes (M00367)
  C5 isoprenoid biosynthesis, mevalonate pathway (M00095)
